Organism: Pterulicium gracile. Proteins placed by automatic annotation (unreviewed entries).

Sub-pathway: phosphatidylglycerol from CDP-diacylglycerol
Step 1 of 2: CDP-diacylglycerol--glycerol-3-phosphate 1-phosphatidyltransferase (EC 2.7.8.5). Genes: BDV98DRAFT_15437 (A0A5C3R7E2)
  a CDP-1,2-diacyl-sn-glycerol + sn-glycerol 3-phosphate = a 1,2-diacyl-sn-glycero-3-phospho-(1'-sn-glycero-3'-phosphate) + CMP + H(+) [RHEA:12593]

Pathway: phosphatidylglycerol biosynthesis (phospholipid metabolism) in Pterulicium gracile.
